Pectin degradation in Xanthomonas theicola

Class: Glycan metabolism. Proteins placed by automatic annotation (unreviewed entries).

Sub-pathway: 2-dehydro-3-deoxy-D-gluconate from pectin
Step 1 of 5: pectinesterase (EC 3.1.1.11). Genes: XthCFBP4691_16675 (A0A2S6ZC11)
  [(1->4)-alpha-D-galacturonosyl methyl ester](n) + n H2O = [(1->4)-alpha-D-galacturonosyl](n) + n methanol + n H(+) [RHEA:22380]
